# Basal transcription factors - Rhinolophus hipposideros (lesser horseshoe bat)
KEGG pathway rhii03022
Organism: Rhinolophus hipposideros (lesser horseshoe bat) (Eukaryotes > Animals > Mammals > Chiroptera)
The steps and any description are KEGG's general ones. This genome's genes are matched to them by orthology.
Only part of this genome's gene assignments is listed here.
Class: Genetic Information Processing > Transcription

Genes
  CDK7 (308500257): cyclin-dependent kinase 7 [K02202; EC 2.7.11.22, 2.7.11.23]
  TBP (308491859): transcription initiation factor TFIID TATA-box-binding protein [K03120]
  LOC308492233 (308492233): transcription initiation factor TFIID TATA-box-binding protein [K03120]
  TBPL2 (308497094): transcription initiation factor TFIID TATA-box-binding protein [K03120]
  TAF4 (308490690): transcription initiation factor TFIID subunit 4 [K03129]
  TAF4B (308509898): transcription initiation factor TFIID subunit 4 [K03129]
  TAF5L (308493222): transcription initiation factor TFIID subunit 5 [K03130]
  TAF5 (308508033): transcription initiation factor TFIID subunit 5 [K03130]
  TAF11 (308495309): transcription initiation factor TFIID subunit 11 [K03135]
  LOC308499813 (308499813): transcription initiation factor TFIIH subunit 2 [K03142]
  TAF8 (308495969): transcription initiation factor TFIID subunit 8 [K14649]
